Organism: Imtechella halotolerans K1. Proteins placed by automatic annotation (unreviewed entries).

Sub-pathway: thiamine phosphate from 4-amino-2-methyl-5-diphosphomethylpyrimidine and 4-methyl-5-(2-phosphoethyl)-thiazole
Step 1 of 1: thiamine phosphate synthase (EC 2.5.1.3). Genes: thiE (W5A_09299, I0WDF4)
  2-(2-carboxy-4-methylthiazol-5-yl)ethyl phosphate + 4-amino-2-methyl-5-(diphosphooxymethyl)pyrimidine + 2 H(+) = thiamine phosphate + CO2 + diphosphate [RHEA:47848]
  4-methyl-5-(2-phosphooxyethyl)-thiazole + 4-amino-2-methyl-5-(diphosphooxymethyl)pyrimidine + H(+) = thiamine phosphate + diphosphate [RHEA:22328]
  2-[(2R,5Z)-2-carboxy-4-methylthiazol-5(2H)-ylidene]ethyl phosphate + 4-amino-2-methyl-5-(diphosphooxymethyl)pyrimidine + 2 H(+) = thiamine phosphate + CO2 + diphosphate [RHEA:47844]

Sub-pathway: thiamine diphosphate from thiamine phosphate
Step 1 of 1: thiamine-phosphate kinase (EC 2.7.4.16). Genes: thiL (W5A_01705, I0WJY2)
  thiamine phosphate + ATP = thiamine diphosphate + ADP [RHEA:15913]

Not placed at a step:
Member: phosphomethylpyrimidine synthase (EC 4.1.99.17). Genes: thiC (W5A_09309, I0WDF6)
  5-amino-1-(5-phospho-beta-D-ribosyl)imidazole + S-adenosyl-L-methionine = 4-amino-2-methyl-5-(phosphooxymethyl)pyrimidine + CO + 5'-deoxyadenosine + formate + L-methionine + 3 H(+) [RHEA:24840]
Member: thiazole synthase (EC 2.8.1.10). Genes: thiG (W5A_09294, I0WDF3)
  [ThiS sulfur-carrier protein]-C-terminal-Gly-aminoethanethioate + 2-iminoacetate + 1-deoxy-D-xylulose 5-phosphate = [ThiS sulfur-carrier protein]-C-terminal Gly-Gly + 2-[(2R,5Z)-2-carboxy-4-methylthiazol-5(2H)-ylidene]ethyl phosphate + 2 H2O + H(+) [RHEA:26297]

Pathway: thiamine diphosphate biosynthesis (cofactor biosynthesis) in Imtechella halotolerans K1.
